AKR1A1: predicted functional interactions
Reactome functional interaction network. Organism: Homo sapiens.

AKR1A1 has a predicted functional interaction (classifier score) with AKR1B1 (0.91), NME2 (0.92), PRKAA1 (0.89).